Organism: Zea mays
Source: MapMan bin assignment (MapMan store resource 537)

Genes assigned to this bin (1):
- LOC100276550 (uncharacterized LOC100276550)

MapMan bin: Protein modification > glycosylation > N-linked glycosylation > dolichol-phosphate biosynthesis > cis-prenyltransferase (LEW1)
Identifier: 18.1.1.1.3
Parent bin: Protein modification > glycosylation > N-linked glycosylation > dolichol-phosphate biosynthesis
